Organism: Geodermatophilus obscurus. Proteins placed by automatic annotation (unreviewed entries).

Sub-pathway: L-leucine from 3-methyl-2-oxobutanoate
Step 1 of 4: 2-isopropylmalate synthase (EC 2.3.3.13). Genes: leuA (SAMN05660359_01491, A0A1I5EIU7)
  3-methyl-2-oxobutanoate + acetyl-CoA + H2O = (2S)-2-isopropylmalate + CoA + H(+) [RHEA:21524]
Step 2 of 4: 3-isopropylmalate dehydratase (EC 4.2.1.33). Genes: leuD (SAMN05660359_02969, A0A1I5GNS4), leuC (SAMN05660359_02970, A0A1I5GP69)
  (2R,3S)-3-isopropylmalate = (2S)-2-isopropylmalate [RHEA:32287]
Step 3 of 4: 3-isopropylmalate dehydrogenase (EC 1.1.1.85). Genes: leuB (SAMN05660359_02985, A0A1I5GNV2)
  (2R,3S)-3-isopropylmalate + NAD(+) = 4-methyl-2-oxopentanoate + CO2 + NADH [RHEA:32271]
Step 4 of 4: branched-chain-amino-acid transaminase (EC 2.6.1.42). Genes: SAMN05660359_04537 (A0A1I5IDW8)
  L-valine + 2-oxoglutarate = 3-methyl-2-oxobutanoate + L-glutamate [RHEA:24813]
  L-leucine + 2-oxoglutarate = 4-methyl-2-oxopentanoate + L-glutamate [RHEA:18321]
  L-isoleucine + 2-oxoglutarate = (S)-3-methyl-2-oxopentanoate + L-glutamate [RHEA:24801]

Pathway: L-leucine biosynthesis (amino-acid biosynthesis) in Geodermatophilus obscurus.
